MapMan bin: Phytohormone action > cytokinin > conjugation and degradation > cytokinin dehydrogenase (CKX)
Species: Solanum lycopersicum
Database: MapMan bin assignment (MapMan store resource 539)
Identifier: 11.4.3.2
Parent bin: Phytohormone action > cytokinin > conjugation and degradation

Genes assigned to this bin (9):
Solyc12g008920 CKX3 SlCKX7 LOC101255039 CKX5 SlCKX1 LOC101055579 CKX4 Solyc01g088160
